Organism: Flavobacterium araucananum. Proteins placed by automatic annotation (unreviewed entries).

Sub-pathway: lipid IV(A) from (3R)-3-hydroxytetradecanoyl-[acyl-carrier-protein] and UDP-N-acetyl-alpha-D-glucosamine
Step 2 of 6: UDP-3-O-acyl-N-acetylglucosamine deacetylase (EC 3.5.1.108); 3-hydroxyacyl-[acyl-carrier-protein] dehydratase (EC 4.2.1.59). Genes: fabZ (B0A64_08805, A0A227PDL6)
  a UDP-3-O-[(3R)-3-hydroxyacyl]-N-acetyl-alpha-D-glucosamine + H2O = a UDP-3-O-[(3R)-3-hydroxyacyl]-alpha-D-glucosamine + acetate [RHEA:67816]
  a (3R)-hydroxyacyl-[ACP] = a (2E)-enoyl-[ACP] + H2O [RHEA:13097]
Step 6 of 6: tetraacyldisaccharide 4'-kinase (EC 2.7.1.130). Genes: lpxK (B0A64_05420, A0A227PG46)
  a lipid A disaccharide + ATP = a lipid IVA + ADP + H(+) [RHEA:67840]

Pathway: lipid IV(A) biosynthesis (glycolipid biosynthesis) in Flavobacterium araucananum.
